Fatty acid beta-oxidation in Dryobates pubescens

Class: Lipid metabolism. Proteins placed by automatic annotation (unreviewed entries).

Member: carnitine O-palmitoyltransferase (EC 2.3.1.21). Genes: N307_00170 (A0A093GHZ6)
  (R)-carnitine + hexadecanoyl-CoA = O-hexadecanoyl-(R)-carnitine + CoA [RHEA:12661]
Member: carnitine O-palmitoyltransferase (EC 2.3.1.21); carnitine O-octanoyltransferase (EC 2.3.1.137). Genes: N307_09030 (A0A093H524)
  (R)-carnitine + hexadecanoyl-CoA = O-hexadecanoyl-(R)-carnitine + CoA [RHEA:12661]
  octanoyl-CoA + (R)-carnitine = O-octanoyl-(R)-carnitine + CoA [RHEA:17177]
  4,8-dimethylnonanoyl-CoA + (R)-carnitine = O-4,8-dimethylnonanoyl-(R)-carnitine + CoA [RHEA:44860]
  tetradecanoyl-CoA + (R)-carnitine = O-tetradecanoyl-(R)-carnitine + CoA [RHEA:44832]
  (9Z)-tetradecenoyl-CoA + (R)-carnitine = O-(9Z)-tetradecenoyl-(R)-carnitine + CoA [RHEA:44848]
  dodecanoyl-CoA + (R)-carnitine = O-dodecanoyl-R-carnitine + CoA [RHEA:40279]
  eicosanoyl-CoA + (R)-carnitine = O-eicosanoyl-(R)-carnitine + CoA [RHEA:44844]
  (5Z)-tetradecenoyl-CoA + (R)-carnitine = O-(5Z)-tetradecenoyl-(R)-carnitine + CoA [RHEA:44852]
  decanoyl-CoA + (R)-carnitine = O-decanoyl-(R)-carnitine + CoA [RHEA:44828]
  (R)-carnitine + octadecanoyl-CoA = O-octadecanoyl-(R)-carnitine + CoA [RHEA:44840]
  (R)-carnitine + (9Z)-octadecenoyl-CoA = O-(9Z)-octadecenoyl-(R)-carnitine + CoA [RHEA:44856]
Member: carnitine O-octanoyltransferase (EC 2.3.1.137). Genes: N307_11624 (A0A093GYK9)
  octanoyl-CoA + (R)-carnitine = O-octanoyl-(R)-carnitine + CoA [RHEA:17177]
  4,8-dimethylnonanoyl-CoA + (R)-carnitine = O-4,8-dimethylnonanoyl-(R)-carnitine + CoA [RHEA:44860]
Member. Genes: N307_05790 (A0A093IVZ0)
  (3S)-hydroxyhexadecanoyl-CoA + NAD(+) = 3-oxohexadecanoyl-CoA + NADH + H(+) [RHEA:31159]
  (3S)-hydroxydecanoyl-CoA + NAD(+) = 3-oxodecanoyl-CoA + NADH + H(+) [RHEA:31187]
  (3S)-hydroxyhexadecanoyl-CoA = (2E)-hexadecenoyl-CoA + H2O [RHEA:31163]
Other members. Genes: N307_01388 (A0A093GPC1)
